Organism: Caenorhabditis remanei. Proteins placed by automatic annotation (unreviewed entries).

Member: fructose-bisphosphatase (EC 3.1.3.11). Genes: Cre-fbp-1 (CRE_30108, E3MYI5), FL82_07974 (A0A261AT23)
  beta-D-fructose 1,6-bisphosphate + H2O = beta-D-fructose 6-phosphate + phosphate [RHEA:11064]
Member: triose-phosphate isomerase (EC 5.3.1.1). Genes: Cre-tpi-1 (CRE_26365, E3LRM7), FL82_14479 (A0A260ZJ17)
  D-glyceraldehyde 3-phosphate = dihydroxyacetone phosphate [RHEA:18585]

Pathway: gluconeogenesis (carbohydrate biosynthesis) in Caenorhabditis remanei.
